A KEGG organism pathway
Organism: Trabulsiella odontotermitis (Prokaryotes > Bacteria > Enterobacteria > Trabulsiella)
Derived from the reference map by orthology, which does not show that the pathway is active here.

## Reaction sequence 1 (genes listed for only part of it)
Step 1: D-Glucose 1-phosphate => dTDP-glucose. dTTP + D-Glucose 1-phosphate <=> Diphosphate + dTDP-glucose (R02328, EC 2.7.7.24). Catalysed by glucose-1-phosphate thymidylyltransferase: rfbA (QMG90_13830), rfbA (QMG90_21160).
Step 2: dTDP-glucose => dTDP-4-oxo-6-deoxy-D-glucose. dTDP-glucose <=> dTDP-4-oxo-6-deoxy-D-glucose + H2O (R06513, EC 4.2.1.46). Catalysed by dTDP-glucose 4,6-dehydratase: rffG (QMG90_21165).
Step 3: dTDP-4-oxo-6-deoxy-D-glucose => dTDP-4-dehydro-beta-L-rhamnose. Reaction R06514. No gene is listed for this step.
Step 4: dTDP-4-dehydro-beta-L-rhamnose => dTDP-L-rhamnose. Reaction R02777. No gene is listed for this step.

Name of this pathway: Polyketide sugar unit biosynthesis - Trabulsiella odontotermitis
KEGG pathway toe00523
Class: Metabolism > Metabolism of terpenoids and polyketides
